Lipopolysaccharide biosynthesis in Streptococcus constellatus subsp pharyngis SK1060
Subsystem of AGORA2 Streptococcus constellatus subsp pharyngis SK1060, a genome-scale metabolic model of Streptococcus constellatus subsp pharyngis SK1060, version 2.01. It holds 3 reactions and 3 genes.

1. glucosyltransferase III (LPS core synthesis) (GLCTR3), EC 2.4.1.-
   glucosyl-galactosyl-glucosyl-inner core oligosaccharide lipid A + UDPglucose → glucosyl-glucosyl-galactosyl-glucosyl-inner core oligosaccharide lipid A + H+ + UDP  (cytosol)
   Genes: g.23362.CDS.1296

2. 3-deoxy-manno-octulosonate cytidylyltransferase (KDOCT2), EC 2.7.7.38
   CTP + 3-Deoxy-D-manno-2-octulosonate → CMP-3-deoxy-D-manno-octulosonate + Diphosphate  (cytosol)
   Genes: g.23362.CDS.1469

3. dTDP-4-dehydrorhamnose reductase, reversible (TDPDRRr), EC 1.1.1.133
   dTDP-4-dehydro-6-deoxy-L-mannose(2-) + H+ + NADPH ⇌ dTDP-L-rhamnose + NADP+  (cytosol)
   Genes: ((g.23362.CDS.1356)) or ((g.23362.CDS.1356))